Glycerol degradation via glycerol kinase pathway in Cryobacterium arcticum

Class: Polyol metabolism. Proteins placed by automatic annotation (unreviewed entries).

Sub-pathway: sn-glycerol 3-phosphate from glycerol
Step 1 of 1: glycerol kinase (EC 2.7.1.30). Genes: glpK (PA27867_0580, A0A1B1BG37), glpK (PA27867_1726, A0A1B1BJ70), glpK (CTB96_12765, A0A317ZM89), glpK (CTB96_08810, A0A317ZSB6)
  glycerol + ATP = sn-glycerol 3-phosphate + ADP + H(+) [RHEA:21644]
